Zfp780b
Organism: Rattus norvegicus (translated from human by orthology)
Evidence: text mining, prediction, high-throughput screens or automatic expansion of pathway diagrams; not curated as such by hand
Identifier: A0A8I5ZLT8

Text-mined or predicted regulation:
- Transcription factors without a cited paper, each regulates transcription of Zfp780b: Egr1, Hnf4a [PAZAR, DoRothEA confidence D]; Ets1 [HOCOMOCO, JASPAR, PAZAR, DoRothEA confidence C]